One subsystem of 1217713.3 (emmamglass/ProbioticsAndWomensHealth), a genome-scale metabolic model of Acinetobacter proteolyticus: 3 reactions and 23 genes.
The model file names no subsystems; reactions are grouped by the subsystem or pathway that their identifiers have in BiGG, VMH, KEGG or MetaCyc, so a group may be only a fragment of its pathway.
Gene identifiers with a prefix, such as aug:URS_0486, appear to be sequence matches in KEGG and can belong to other species.

1. rxn07725, EC 4.2.1.-
   (6Z,9Z,12Z,15Z,18Z,21Z)-3-Hydroxytetracosahexa-6,9,12,15,18,21- enoyl-CoA <=> (2E,6Z,9Z,12Z,15Z,18Z,21Z)-Tetracosahepta-2,6,9,12,15,18,21-enoyl- CoA + H2O  (cytosol)
   Genes: aug:URS_0486 or ads:FPL17_12680

2. rxn07741, EC 4.2.1.-
   (6Z,9Z,12Z,15Z,18Z)-3-Hydroxytetracosapenta-6,9,12,15,18-enoyl-CoA <=> (2E,6Z,9Z,12Z,15Z,18Z)-Tetracosahexa-2,6,9,12,15,18-enoyl-CoA + H2O  (cytosol)
   Genes: aug:URS_0486 or ads:FPL17_12680

3. rxn07573, EC 1.1.1.-
   3-Oxostearoyl-CoA + NADPH + H+ <=> 3-Hydroxystearoyl-CoA + NADP  (cytosol)
   Genes: kol:Kole_0050 or paef:R50345_11115 or ajn:BVL33_01580 or ast:Asulf_00050 or dwd:DSCW_59070 or als:DJ013_14395 or lyg:C1N55_10860 or ads:FPL17_09130 or chrs:EAG08_04425 or ads:FPL17_07325 or pala:CO695_12740 or acc:BDGL_003436 or brw:GOP56_10450 or aac:Aaci_2186 or ads:FPL17_10130 or age:AA314_06470 or cyj:Cyan7822_4673 or kdi:Krodi_2747 or tsa:AciPR4_0689 or xpo:XPG1_0102 or ttr:Tter_0758

Genes: aug:URS_0486, ads:FPL17_12680, kol:Kole_0050, paef:R50345_11115, ajn:BVL33_01580, ast:Asulf_00050, dwd:DSCW_59070, als:DJ013_14395, lyg:C1N55_10860, ads:FPL17_09130, chrs:EAG08_04425, ads:FPL17_07325, pala:CO695_12740, acc:BDGL_003436, brw:GOP56_10450, aac:Aaci_2186, ads:FPL17_10130, age:AA314_06470, cyj:Cyan7822_4673, kdi:Krodi_2747, tsa:AciPR4_0689, xpo:XPG1_0102, ttr:Tter_0758

Subsystem: Biosynthesis of unsaturated fatty acids